# ATP-dependent chromatin remodeling - Pseudozyma flocculosa
KEGG pathway pfp03082
Organism: Pseudozyma flocculosa (Eukaryotes > Fungi > Basidiomycetes > Ustilaginomycetes)
Derived from the reference map by orthology, which does not show that the pathway is active here.
Class: Genetic Information Processing > Chromosome

Genes:
  PFL1_02023: hypothetical protein [K11654; EC 5.6.2.-]
  PFL1_04394: hypothetical protein [K11655]
  PFL1_04407: hypothetical protein [K10752]
  PFL1_04210: hypothetical protein [K06067; EC 3.5.1.98]
  PFL1_03670: hypothetical protein [K06067; EC 3.5.1.98]
  PFL1_05639: hypothetical protein [K11648]
  PFL1_06441: hypothetical protein [K11649]
  PFL1_05063: hypothetical protein [K11650]
  PFL1_02569: hypothetical protein [K11723]
  PFL1_03416: hypothetical protein [K11665; EC 5.6.2.-]
  PFL1_04540: hypothetical protein [K11667]
  PFL1_06677: hypothetical protein [K04499; EC 5.6.2.4]
  PFL1_06075: hypothetical protein [K11338; EC 5.6.2.3]
  PFL1_05151: hypothetical protein [K11672]
  PFL1_01357: hypothetical protein [K11673]
  PFL1_03262: hypothetical protein [K11675]
  PFL1_00731: hypothetical protein [K11676]
  PFL1_05220: hypothetical protein [K11661; EC 5.6.2.-]
  PFL1_06888: hypothetical protein [K11324]
  PFL1_02364: hypothetical protein [K11341]
  PFL1_06224: hypothetical protein [K11251]
  PFL1_05875: hypothetical protein [K11251]
  PFL1_01172: hypothetical protein [K11662]
  PFL1_00054: hypothetical protein [K11663]
  PFL1_02810: hypothetical protein [K08874]
  PFL1_01168: hypothetical protein [K11339]
  PFL1_02731: hypothetical protein [K11319]
  PFL1_02368: hypothetical protein [K11322]
  PFL1_05645: hypothetical protein [K11344]
  PFL1_03227: hypothetical protein [K11304; EC 2.3.1.48]
